Brevibacillus laterosporus ZQ2

Carbohydrate-active enzymes of this genome, by CAZy family (locus or protein name [GenBank protein]).
Taxonomy ID: 1465
Lineage: cellular organisms; Bacteria; Bacillati; Bacillota; Bacilli; Caryophanales; Paenibacillaceae; Brevibacillus
Glycoside Hydrolases (GH) in 31 proteins; GlycosylTransferases (GT) in 29 proteins; Carbohydrate Esterases (CE) in 7 proteins; Auxiliary Activitys (AA) in 2 proteins; Carbohydrate-Binding Modules (CBM) in 15 proteins

GH1
  C0R09_11040 [AUM65027.1]
  C0R09_11035 [AUM65026.1]
  C0R09_05815 [AUM64083.1]
  C0R09_10900 [AUM64999.1]
GH3
  C0R09_13490 [AUM65460.1]
GH4
  C0R09_19195 [AUM66478.1]
  C0R09_15420 [AUM65790.1]
GH13
  C0R09_04685 (TreC) [AUM63867.1]
GH18
  C0R09_03130 [AUM67247.1]
  C0R09_03805 [AUM63722.1]
  C0R09_03405 [AUM67253.1]
  C0R09_02590 [AUM63504.1]
GH18+CBM2
  C0R09_13375 [AUM65438.1]
GH23
  C0R09_00050 [AUM63076.1]
  C0R09_09805 [AUM64797.1]
  C0R09_04590 [AUM63851.1]
GH25
  C0R09_03990 [AUM63742.1]
GH31
  C0R09_21065 [AUM66807.1]
GH73
  C0R09_18560 [AUM66359.1]
  C0R09_17200 [AUM66131.1]
  C0R09_15125 (fragment) [AUM65738.1]
  C0R09_15065 [AUM65729.1]
  C0R09_18265 [AUM66303.1]
  C0R09_14490 [AUM65635.1]
  C0R09_07165 [AUM64330.1]
GH84
  C0R09_06005 [AUM64118.1]
GH170
  C0R09_19180 [AUM66475.1]
GH171
  C0R09_13495 [AUM67354.1]
GH171+CE4
  C0R09_03310 [AUM63632.1]
GT1
  C0R09_02855 [AUM63553.1]
  C0R09_10885 [AUM64996.1]
  C0R09_15635 [AUM65833.1]
GT2
  C0R09_07515 [AUM64390.1]
  C0R09_11540 [AUM65110.1]
  C0R09_22895 [AUM67137.1]
  C0R09_13905 [AUM65531.1]
  C0R09_17295 [AUM66150.1]
  C0R09_17320 [AUM66155.1]
  C0R09_10205 [AUM64875.1]
  C0R09_17290 [AUM66149.1]
  C0R09_09100 [AUM64669.1]
GT4
  C0R09_10215 [AUM64877.1]
  C0R09_05495 [AUM64021.1]
  C0R09_10065 (BshA) [AUM64848.1]
  C0R09_10195 [AUM64873.1]
GT26
  C0R09_22135 [AUM67000.1]
GT28
  C0R09_00730 [AUM63198.1]
  C0R09_16880 (MurG) [AUM66068.1]
GT51
  C0R09_19720 [AUM66562.1]
  C0R09_03570 [AUM63680.1]
  C0R09_19975 [AUM66612.1]
  C0R09_22525 [AUM67069.1]
GT119
  C0R09_08320 (FtsW) [AUM64529.1]
  C0R09_16885 [AUM66069.1]
  C0R09_08545 [AUM67300.1]
  C0R09_06165 [AUM64147.1]
GT121
  C0R09_05515 [AUM67270.1]
GTnc
  C0R09_05500 [AUM64022.1]
CE4
  C0R09_15695 [AUM67375.1]
  C0R09_12865 [AUM65343.1]
  C0R09_01130 (PdaB) [AUM63276.1]
  C0R09_20995 [AUM67419.1]
CE9
  C0R09_10230 (NagA) [AUM64880.1]
CE14
  C0R09_10060 (Bshb1) [AUM64847.1]
AA10
  C0R09_04660 [AUM63863.1]
AA10+CBM5+CBM5
  C0R09_04665 [AUM63864.1]
CBM5+GH18
  C0R09_04265 [AUM63789.1]
CBM13
  C0R09_14635 [AUM65658.1]
  C0R09_14790 [AUM65685.1]
CBM50
  C0R09_18620 [AUM66370.1]
  C0R09_07735 [AUM64430.1]
  C0R09_06250 [AUM64163.1]
  C0R09_18325 [AUM66314.1]
  C0R09_14575 [AUM65646.1]
  C0R09_15585 [AUM65823.1]
  C0R09_06070 [AUM64129.1]
  C0R09_23285 [AUM67205.1]
CBM50+CBM50
  C0R09_22410 [AUM67048.1]
CBM50+CBM50+GH18
  C0R09_13445 [AUM65451.1]